# Streptomycin biosynthesis - Macrococcus equipercicus
KEGG pathway mequ00521
Organism: Macrococcus equipercicus (Prokaryotes > Bacteria > Bacilli > Macrococcus)
Projected from a reference pathway through KEGG orthologs, so not all of it need apply to this organism.
Only part of this genome's gene assignments is listed here.
Class: Metabolism > Biosynthesis of other secondary metabolites

Reactions
  D-Glucose 1-phosphate <=> D-Glucose 6-phosphate (R08639, EC 5.4.2.2). Catalysed by phosphoglucomutase: KFV11_04360.
  1D-myo-Inositol 3-phosphate => myo-Inositol. 1D-myo-Inositol 3-phosphate + H2O <=> myo-Inositol + Orthophosphate (R01187, EC 3.1.3.25). Catalysed by myo-inositol-1(or 4)-monophosphatase: KFV11_04050.
  D-Glucose => D-Glucose 6-phosphate. ATP + D-Glucose <=> ADP + D-Glucose 6-phosphate (R00299, EC 2.7.1.2). Catalysed by glucokinase: KFV11_06600.
